Pentose phosphate pathway in Corvus brachyrhynchos

Class: Carbohydrate degradation. Proteins placed by automatic annotation (unreviewed entries).

Sub-pathway: D-ribose 5-phosphate from D-ribulose 5-phosphate (non-oxidative stage)
Step 1 of 1: ribose-5-phosphate isomerase (EC 5.3.1.6). Genes: N302_15163 (A0A091F081)
  aldehydo-D-ribose 5-phosphate = D-ribulose 5-phosphate [RHEA:14657]

Sub-pathway: D-glyceraldehyde 3-phosphate and beta-D-fructose 6-phosphate from D-ribose 5-phosphate and D-xylulose 5-phosphate (non-oxidative stage)
Step 2 of 3: transaldolase (EC 2.2.1.2). Genes: N302_01235 (A0A091F4M2)
  D-sedoheptulose 7-phosphate + D-glyceraldehyde 3-phosphate = D-erythrose 4-phosphate + beta-D-fructose 6-phosphate [RHEA:17053]

Sub-pathway: D-ribulose 5-phosphate from D-glucose 6-phosphate (oxidative stage)
Step 1 of 3: glucose-6-phosphate dehydrogenase (NADP(+)) (EC 1.1.1.49); glucose-6-phosphate dehydrogenase [NAD(P)(+)] (EC 1.1.1.363). Genes: N302_03347 (A0A091EGW8)
  D-glucose 6-phosphate + NADP(+) = 6-phospho-D-glucono-1,5-lactone + NADPH + H(+) [RHEA:15841]
Step 2 of 3: 6-phosphogluconolactonase (EC 3.1.1.31); glucose-6-phosphate dehydrogenase (NADP(+)) (EC 1.1.1.49); glucose-6-phosphate dehydrogenase [NAD(P)(+)] (EC 1.1.1.363); glucose 1-dehydrogenase [NAD(P)(+)] (EC 1.1.1.47). Genes: N302_14240 (A0A091F6B9)
  6-phospho-D-glucono-1,5-lactone + H2O = 6-phospho-D-gluconate + H(+) [RHEA:12556]
  D-glucose 6-phosphate + NADP(+) = 6-phospho-D-glucono-1,5-lactone + NADPH + H(+) [RHEA:15841]
  D-glucose 6-phosphate + NAD(+) = 6-phospho-D-glucono-1,5-lactone + NADH + H(+) [RHEA:38215]
  2-deoxy-D-glucose 6-phosphate + NAD(+) = 2-deoxy-6-phospho-D-glucono-1,5-lactone + NADH + H(+) [RHEA:62064]
  D-galactose 6-phosphate + NAD(+) = 6-phospho-D-galactono-1,5-lactone + NADH + H(+) [RHEA:62076]
  D-glucose + NADP(+) = D-glucono-1,5-lactone + NADPH + H(+) [RHEA:14405]
  2-deoxy-D-glucose 6-phosphate + NADP(+) = 2-deoxy-6-phospho-D-glucono-1,5-lactone + NADPH + H(+) [RHEA:62068]
  D-glucosamine 6-phosphate + NADP(+) = 2-amino-2-deoxy-6-phospho-D-glucono-1,5-lactone + NADPH + 2 H(+) [RHEA:62088]
  D-glucose + NAD(+) = D-glucono-1,5-lactone + NADH + H(+) [RHEA:14293]
  D-galactose 6-phosphate + NADP(+) = 6-phospho-D-galactono-1,5-lactone + NADPH + H(+) [RHEA:62072]
  D-glucose 6-sulfate + NADP(+) = 6-sulfo-D-glucono-1,5-lactone + NADPH + H(+) [RHEA:62080]
Step 3 of 3: phosphogluconate dehydrogenase (NADP(+)-dependent, decarboxylating) (EC 1.1.1.44). Genes: N302_14228 (A0A091FU90)
  6-phospho-D-gluconate + NADP(+) = D-ribulose 5-phosphate + CO2 + NADPH [RHEA:10116]
